Organism: Ovis aries

Ligands in cell-cell communication lists:
1. INSL3: listed by ConnectomeDB2025; inferred from the human pair; PMID 16411781
2. RLN3: listed by ConnectomeDB2025; inferred from the human pair; PMID 15367576, 16411781

Receptor: RXFP3